N(7)-methylguanine-tRNA biosynthesis in Litoreibacter ponti

Class: tRNA modification. Proteins placed by automatic annotation (unreviewed entries).

Member: tRNA (guanine(46)-N(7))-methyltransferase (EC 2.1.1.33). Genes: trmB (C8N43_3077, A0A2T6BE06)
  guanosine(46) in tRNA + S-adenosyl-L-methionine = N(7)-methylguanosine(46) in tRNA + S-adenosyl-L-homocysteine [RHEA:42708]
